1-deoxy-D-xylulose 5-phosphate biosynthesis in Pseudomonas meliae

Class: Metabolic intermediate biosynthesis. Proteins placed by automatic annotation (unreviewed entries).

Sub-pathway: 1-deoxy-D-xylulose 5-phosphate from D-glyceraldehyde 3-phosphate and pyruvate
Step 1 of 1: 1-deoxy-D-xylulose-5-phosphate synthase (EC 2.2.1.7). Genes: dxs (ALO64_05020, A0A0P9VK14)
  D-glyceraldehyde 3-phosphate + pyruvate + H(+) = 1-deoxy-D-xylulose 5-phosphate + CO2 [RHEA:12605]
